MapMan bin: Lipid metabolism > lipid degradation > fatty acid degradation > glyoxylate cycle > isocitrate lyase
Species: Selaginella moellendorffii
Database: MapMan bin assignment (PLAZA 5.0)
Identifier: 5.7.3.6.3
Parent bin: Lipid metabolism > lipid degradation > fatty acid degradation > glyoxylate cycle

Genes assigned to this bin (1):
- SMO196G0149
